MapMan bin: Protein biosynthesis > organelle machinery > mitochondrial ribosome > small ribosomal subunit proteome > component mtRPS4
Species: Sequoiadendron giganteum
Database: MapMan bin assignment (PLAZA 5.0)
Identifier: 17.7.1.2.3
Parent bin: Protein biosynthesis > organelle machinery > mitochondrial ribosome > small ribosomal subunit proteome

Genes assigned to this bin (1):
- SEGI_36410
